MapMan bin: Protein modification > acetylation > N-terminal acetylase (NAA60)
Species: Olea europaea
Database: MapMan bin assignment (PLAZA 5.0)
Identifier: 18.2.7
Parent bin: Protein modification > acetylation

Genes assigned to this bin (1):
- Oeu007515.1
